# Carbohydrate metabolism > starch metabolism > biosynthesis > starch synthase activities > starch synthase (SSI)

Organism: Manihot esculenta
Source: MapMan bin assignment (MapMan store resource 540)

Genes assigned to this bin (1):
- LOC110601941 (soluble starch synthase 1, chloroplastic/amyloplastic)

Identifier: 3.2.2.4.1
Parent bin: Carbohydrate metabolism > starch metabolism > biosynthesis > starch synthase activities
